# Lipid metabolism > lipid degradation > phospholipase activities > phospholipase A1 activities

Organism: Medicago truncatula
Source: MapMan bin assignment (PLAZA 5.0)

Lipid metabolism > lipid degradation > phospholipase activities > phospholipase A1 activities > phospholipase A1 (PC-PLA1) (12):
- Medtr4g077070
- Medtr7g081645
- Medtr4g080100
- Medtr4g099510
- Medtr7g096120
- Medtr7g096140
- Medtr5g013230
- Medtr7g006400
- Medtr4g087810
- Medtr7g081620
- Medtr4g087830
- Medtr2g015690

Lipid metabolism > lipid degradation > phospholipase activities > phospholipase A1 activities > phospholipase A1 (PA-PLA1) (1):
Medtr4g033490

Lipid metabolism > lipid degradation > phospholipase activities > phospholipase A1 activities > phosphatidylglycerol lipase (PLIP1) (3):
Medtr7g109350, Medtr7g117280, Medtr1g087330

Identifier: 5.7.2.1
Parent bin: Lipid metabolism > lipid degradation > phospholipase activities
Child terms with annotated genes: Lipid metabolism > lipid degradation > phospholipase activities > phospholipase A1 activities > phospholipase A1 (PC-PLA1) (12); Lipid metabolism > lipid degradation > phospholipase activities > phospholipase A1 activities > phospholipase A1 (PA-PLA1) (1); Lipid metabolism > lipid degradation > phospholipase activities > phospholipase A1 activities > phosphatidylglycerol lipase (PLIP1) (3)
